Proteasomal Pup-dependent pathway in Petropleomorpha daqingensis

Class: Protein degradation. Proteins placed by automatic annotation (unreviewed entries).

Other members. Genes: prcB (GGQ55_004448, A0A853CK78), prcA (GGQ55_004447, A0A853CMY0), pup (GGQ55_004450, A0A853CNU1), pafA (GGQ55_004446, A0A853CPN6)
